Pathway: Base excision repair - Stigmatella aurantiaca
KEGG pathway sur03410
Organism: Stigmatella aurantiaca (Prokaryotes > Bacteria > Myxococcota > Stigmatella)
Projected from a reference pathway through KEGG orthologs, so not all of it need apply to this organism.
Class: Genetic Information Processing > Replication and repair

## Genes
- STAUR_2959: Endonuclease III (DNA-(Apurinic or apyrimidinic site)lyase) [K10773; EC 3.2.2.-, 4.2.99.18]
- nth (STAUR_4899): Endonuclease III [K10773; EC 3.2.2.-, 4.2.99.18]
- STAUR_7167: Base excision DNA repair protein, HhH-GPD family [K10773; EC 3.2.2.-, 4.2.99.18]
- ung (STAUR_7522): Uracil-DNA glycosylase [K03648; EC 3.2.2.27]
- STAUR_1475: Uracil-DNA glycosylase superfamily [K10800; EC 3.2.2.-]
- mutY (STAUR_2791): A/G-specific adenine glycosylase [K03575; EC 3.2.2.31]
- STAUR_7225: 3-methyladenine DNA glycosylase [K03652; EC 3.2.2.21]
- mutM (STAUR_6601): DNA glycosylase [K10563; EC 3.2.2.23, 4.2.99.18]
- STAUR_2330: DNA-3-methyladenine glycosylase [K01247; EC 3.2.2.21]
- ada (STAUR_0953): regulatory protein Ada [K13529; EC 3.2.2.21]
- STAUR_5802: DNA-3-methyladenine glycosylase I [K01246; EC 3.2.2.20]
- STAUR_4126: uracil-DNA glycosylase, family 4 [K21929; EC 3.2.2.27]
- STAUR_4753: Phage SPO1 DNA polymerase domain protein [K21929; EC 3.2.2.27]
- xth (STAUR_5931): Exodeoxyribonuclease III [K01142; EC 3.1.11.2]
- STAUR_5125: Apurinic endonuclease Apn1 [K01151; EC 3.1.21.2]
- STAUR_4965: DNA polymerase I [K02335; EC 2.7.7.7]
- recJ (STAUR_5491): Single-stranded-DNA-specific exonuclease RecJ [K07462; EC 3.1.-.-]
- ligA (STAUR_6317): DNA ligase [K01972; EC 6.5.1.2]
